Acetyl-CoA biosynthesis in Clostridium luticellarii

Class: Metabolic intermediate biosynthesis. Proteins placed by automatic annotation (unreviewed entries).

Sub-pathway: acetyl-CoA from acetate
Step 1 of 2: acetate kinase (EC 2.7.2.1). Genes: ackA (CLLU_05170, A0A2T0BRC0)
  acetate + ATP = acetyl phosphate + ADP [RHEA:11352]
